Hypericibacter-adhaerens (paromita98/RECONSTRUCTION-OF-GENOME-SCALE-METABOLIC-MODEL): biotin-carboxyl carrier protein assembly
Organism: Hypericibacter adhaerens
3 reactions and 5 genes.

1. Acetyl-CoA carbon-dioxide ligase (rxn05321_c0), EC 2.1.3.15
   Acetyl-CoA + carboxybiotin -> Malonyl-CoA + BIOT  (cytosol)
   Genes: NZ_CP042582_1_224956_224120 and NZ_CP042582_1_4733786_4732839

2. biotin-carboxyl-carrier-protein:carbon-dioxide ligase (ADP-forming) (rxn06672_c0), EC 6.3.4.14
   ATP + H2CO3 + Holo-[carboxylase] -> Phosphate + H+ + ADP + Carboxybiotin-carboxyl-carrier protein  (cytosol)
   Genes: NZ_CP042582_1_1609267_1607930 or NZ_CP042582_1_2112442_2114421 or NZ_CP042582_1_742638_741307

3. Acetyl-CoA:carbon-dioxide ligase (ADP-forming) (rxn06673_c0), EC 2.1.3.15
   Acetyl-CoA + Carboxybiotin-carboxyl-carrier protein -> Malonyl-CoA + Holo-[carboxylase]  (cytosol)
   Genes: NZ_CP042582_1_224956_224120 and NZ_CP042582_1_4733786_4732839

Genes: NZ_CP042582_1_224956_224120, NZ_CP042582_1_4733786_4732839, NZ_CP042582_1_1609267_1607930, NZ_CP042582_1_2112442_2114421, NZ_CP042582_1_742638_741307